Pathway: Sphingolipid metabolism - Dolosigranulum pigrum
KEGG pathway dpm00600
Organism: Dolosigranulum pigrum (Prokaryotes > Bacteria > Bacilli > Dolosigranulum)
Derived from the reference map by orthology, which does not show that the pathway is active here.
Class: Metabolism > Lipid metabolism

## Reactions
  Lactosylceramide => Glucosylceramide. Lactosylceramide + H2O <=> Glucosylceramide + D-Galactose (R03355, EC 3.2.1.23). Catalysed by beta-galactosidase: FNV33_02310.
  Gangliotriaosylceramide-II3 sulfate => Lactosylceramide sulfate. Gangliotriaosylceramide-II3 sulfate + H2O <=> Lactosylceramide sulfate + N-Acetyl-D-galactosamine (R12963, EC 3.2.1.52). Catalysed by hexosaminidase: FNV33_01975.
  GM4 => Galactosylceramide. Galactosylceramide + N-Acetylneuraminate <=> GM4 + H2O (R04018, EC 3.2.1.18). Catalysed by sialidase-1: FNV33_02275, FNV33_08675.
  Globoside => alpha-D-Galactosyl-(1->4)-beta-D-galactosyl-(1->4)-beta-D-glucosyl-(1<->1)-ceramide. alpha-D-Galactosyl-(1->4)-beta-D-galactosyl-(1->4)-beta-D-glucosyl-(1<->1)-ceramide + N-Acetyl-D-galactosamine <=> Globoside + H2O (R04184, EC 3.2.1.52). Catalysed by hexosaminidase: FNV33_01975.
  N-Acetyl-D-galactosaminyl-(N-acetylneuraminyl)-D-galactosyl-D-glucosylceramide => GM3. N-Acetyl-D-galactosaminyl-(N-acetylneuraminyl)-D-galactosyl-D-glucosylceramide + H2O <=> GM3 + N-Acetyl-D-galactosamine (R04586, EC 3.2.1.52). Catalysed by hexosaminidase: FNV33_01975.
  GM3 => Lactosylceramide. Lactosylceramide + N-Acetylneuraminate <=> GM3 + H2O (R03491, EC 3.2.1.18). Catalysed by sialidase-1: FNV33_02275, FNV33_08675.
  GA2 => Lactosylceramide. GA2 + H2O <=> Lactosylceramide + N-Acetyl-D-galactosamine (R03492, EC 3.2.1.52). Catalysed by hexosaminidase: FNV33_01975.
